Biotin biosynthesis in Gloeocapsa PCC 7428

Genome GCF_000317555.1 (Cyanobacteriota); 7 of 8 orthologous groups present.

- UbiE, Ubiquinone/menaquinone biosynthesis C-methylase UbiE/MenG (COG2226): GLO7428_RS00260 (WP_015186547.1, 261 aa), GLO7428_RS00900 (WP_015186668.1, 260 aa), GLO7428_RS01495 (WP_015186787.1, 214 aa), GLO7428_RS03845 (WP_015187245.1, 210 aa), GLO7428_RS03900 (WP_015187256.1, 211 aa), GLO7428_RS04185 (WP_196797455.1, 291 aa), GLO7428_RS06215 (WP_015187716.1, 244 aa), GLO7428_RS06830 (WP_015187835.1, 438 aa), GLO7428_RS07195 (WP_015187903.1, 265 aa), GLO7428_RS07685 (WP_015188000.1, 235 aa), GLO7428_RS07835 (WP_015188029.1, 229 aa), GLO7428_RS08350 (WP_015188127.1, 278 aa), GLO7428_RS08740 (WP_255348371.1, 265 aa), GLO7428_RS09245 (WP_015188300.1, 237 aa), GLO7428_RS09725 (WP_015188393.1, 230 aa), GLO7428_RS10645 (WP_231295622.1, 199 aa), GLO7428_RS11985 (WP_041919116.1, 220 aa), GLO7428_RS12205 (WP_015188856.1, 351 aa), GLO7428_RS13785 (WP_015189172.1, 257 aa), GLO7428_RS18540 (WP_015190107.1, 306 aa), GLO7428_RS18635 (WP_015190127.1, 278 aa), GLO7428_RS19900 (WP_015190374.1, 322 aa), GLO7428_RS21085 (WP_231295511.1, 240 aa), GLO7428_RS21265 (WP_015190647.1, 331 aa), GLO7428_RS21545 (WP_015190698.1, 255 aa), GLO7428_RS22460 (WP_015190883.1, 1863 aa), GLO7428_RS23280 (WP_015191042.1, 288 aa), GLO7428_RS25925 (WP_015187854.1, 331 aa)
- CypX, Cytochrome P450 (COG2124; EC 1.14.14.46): GLO7428_RS00910 (WP_015186670.1, 437 aa), GLO7428_RS04265 (WP_015187329.1, 446 aa), GLO7428_RS15185 (WP_015189451.1, 458 aa), GLO7428_RS15890 (WP_231295495.1, 500 aa), GLO7428_RS17585 (WP_015189918.1, 444 aa), GLO7428_RS19730 (WP_015190342.1, 455 aa), GLO7428_RS23760 (WP_015191137.1, 451 aa)
  a C2-C8-saturated long-chain fatty acyl-[ACP] + 2 reduced [flavodoxin] + 3 O2 = 6-carboxyhexanoyl-[ACP] + a fatty aldehyde + 2 oxidized [flavodoxin] + 3 H2O + 3 H(+)
- BioF, 7-keto-8-aminopelargonate synthetase (COG0156; EC 2.3.1.47): GLO7428_RS14035 (WP_015189225.1, 398 aa), GLO7428_RS22215 (WP_015190836.1, 426 aa)
  6-carboxyhexanoyl-[ACP] + L-alanine + H(+) = (8S)-8-amino-7-oxononanoate + holo-[ACP] + CO2
- BioA, Adenosylmethionine-8-amino-7-oxononanoate aminotransferase (COG0161; EC 2.6.1.62): GLO7428_RS00795 (WP_015186650.1, 437 aa), GLO7428_RS01785 (WP_015186837.1, 434 aa)
  (8S)-8-amino-7-oxononanoate + S-adenosyl-L-methionine = S-adenosyl-4-methylsulfanyl-2-oxobutanoate + (7R,8S)-7,8-diammoniononanoate
- BioD, Dethiobiotin synthetase (COG0132; EC 6.3.3.3): GLO7428_RS23160 (WP_015191020.1, 226 aa)
  (7R,8S)-7,8-diammoniononanoate + CO2 + ATP = (4R,5S)-dethiobiotin + ADP + phosphate + 3 H(+)
- BioB, Biotin synthase (COG0502; EC 2.8.1.6): GLO7428_RS01780 (WP_015186836.1, 346 aa)
  (4R,5S)-dethiobiotin + (sulfur carrier)-SH + 2 reduced [2Fe-2S]-[ferredoxin] + 2 S-adenosyl-L-methionine = (sulfur carrier)-H + biotin + 2 5'-deoxyadenosine + 2 L-methionine + 2 oxidized [2Fe-2S]-[ferredoxin]
- BirA2, Biotin-protein ligase (COG0340; EC 6.3.4.15): GLO7428_RS09415 (WP_255348386.1, 247 aa)
  biotin + L-lysyl-[protein] + ATP = N(6)-biotinyl-L-lysyl-[protein] + AMP + diphosphate + H(+)
Not found in this genome: BioW (COG1424)
